Organism: Amborella trichopoda
Source: MapMan bin assignment (PLAZA 5.0)

Genes assigned to this bin (1):
- ATR0824G223

MapMan bin: Protein biosynthesis > translation initiation > Pre-Initiation Complex (PIC) module > eIF2 Met-tRNA binding factor activity > eIF2-alpha kinase (GCN2)
Identifier: 17.4.1.2.5
Parent bin: Protein biosynthesis > translation initiation > Pre-Initiation Complex (PIC) module > eIF2 Met-tRNA binding factor activity
